Organism: Homo sapiens
Evidence: text mining, prediction, high-throughput screens or automatic expansion of pathway diagrams; not curated as such by hand

Text-mined or predicted regulation:
- POU2F1 (POU domain, class 2, transcription factor 1) induces transcription of [this gene product] [GEREDB; PMID 8334992]
- Transcription factors without a cited paper, each regulates transcription of [this gene product]: ASCL1, BATF, BCL6, BHLHE22, CLOCK, CREM, CTCFL, E2F7, ELF1, FLI1, HSF1, KLF1, KLF4, MAF, MEF2B, MYB, RBPJ, REST, SNAI2, SPIB, STAT5A, TBX21, TERF1, TP53, TP63, ZC3H8 [ReMap, DoRothEA confidence D]; BCL11A, IRF4, MAX, PAX5, [this gene product], STAT3, TCF12, ZEB1 [ENCODE-distal, ReMap, DoRothEA confidence D]; BCL3, CHD2, E2F6, EP300, GABPA, JUND, MEF2A, PBX3, SP1, TBP, USF2, WRNIP1 [ENCODE-distal]; CEBPA, E2F1, ESR1, ETS1, FOXP1, TFAP2C [PAZAR, DoRothEA confidence D]; CTCF [HOCOMOCO, PAZAR, ReMap, DoRothEA confidence B]; EBF1 [ENCODE-distal, ENCODE-proximal, ReMap, DoRothEA confidence D]; EGR1 [ENCODE-distal, PAZAR, DoRothEA confidence D]; RAD21 [ENCODE-proximal]; RUNX1 [HOCOMOCO, JASPAR, ReMap, DoRothEA confidence C]; RUNX3 [ARACNe-GTEx, ReMap, DoRothEA confidence C]; SPI1 [ARACNe-GTEx, ENCODE-distal, PAZAR, DoRothEA confidence D]; STAT1 [PAZAR, ReMap, DoRothEA confidence B]

Target: POU2F2
Identifier: P09086
Protein name: POU domain, class 2, transcription factor 2